Nitrogen metabolism - Gimesia fumaroli
KEGG pathway gfm00910
Organism: Gimesia fumaroli (Prokaryotes > Bacteria > Planctomycetota > Gimesia)
Genes are placed on KEGG's reference pathway by orthology. The organism may not use every step.
Class: Metabolism > Energy metabolism

Dissimilatory nitrate reduction, nitrate => ammonia (module M00530, partly present):
1. Nitrate => Nitrite. Reaction R00798 or R09497 or R03071. No gene is listed for this step.
2. Nitrite => Ammonia. Ammonia + 3 NAD+ + 2 H2O <=> Nitrite + 3 NADH + 3 H+ (R00787, EC 1.7.1.15). Catalysed by nitrite reductase (NADH) large subunit: nasD (Enr17x_30890). Alternatively: Ammonia + 2 H2O + 6 Ferricytochrome c <=> Nitrite + 6 Ferrocytochrome c + 6 H+ (R05712, EC 1.7.2.2). Catalysed by nitrite reductase (cytochrome c-552): nrfA (Enr17x_51460); cytochrome c nitrite reductase small subunit: nrfH (Enr17x_51470).

Further reactions:
  Nitric oxide => Nitrous oxide. 2 Nitric oxide + 2 Ferrocytochrome c + 2 H+ <=> Nitrous oxide + 2 Ferricytochrome c + H2O (R00294, EC 1.7.2.5). Catalysed by nitric oxide reductase subunit B: norB (Enr17x_43410).
  Carbamoyl phosphate => Carbamate. ATP + Carbamate <=> ADP + Carbamoyl phosphate (R01395, EC 2.7.2.2). Catalysed by carbamate kinase: arcC1 (Enr17x_42780).
  Ammonia => L-Glutamine. ATP + L-Glutamate + Ammonia <=> ADP + Orthophosphate + L-Glutamine (R00253, EC 6.3.1.2). Catalysed by glutamine synthetase: glnA_3 (Enr17x_41420), glnA_4 (Enr17x_48990), glnA_1 (Enr17x_07110), glnA_2 (Enr17x_08740).
  L-Glutamate <=> Ammonia. L-Glutamate + NAD+ + H2O <=> 2-Oxoglutarate + Ammonia + NADH + H+ (R00243, EC 1.4.1.3). Catalysed by glutamate dehydrogenase (NAD(P)+): gdhA (Enr17x_13760).
  L-Glutamate <=> Ammonia. L-Glutamate + NADP+ + H2O <=> 2-Oxoglutarate + Ammonia + NADPH + H+ (R00248, EC 1.4.1.13, 1.4.1.3). Catalysed by glutamate dehydrogenase (NAD(P)+): gdhA; glutamate synthase (NADPH) large chain: gltB_1 (Enr17x_10350); glutamate synthase (NADPH) small chain: gltB_2 (Enr17x_10360).
  L-Glutamine => L-Glutamate. 2 L-Glutamate + NADP+ <=> L-Glutamine + 2-Oxoglutarate + NADPH + H+ (R00114, EC 1.4.1.13). Catalysed by glutamate synthase (NADPH) large chain: gltB_1; glutamate synthase (NADPH) small chain: gltB_2.
  CO2 => HCO3-. HCO3- + H+ <=> CO2 + H2O (R10092, EC 4.2.1.1). Catalysed by carbonic anhydrase: mtcA2_1 (Enr17x_38330), icfA (Enr17x_39410), mtcA2_2 (Enr17x_46470).
  Nitrile => Ammonia. Nitrile + 2 H2O <=> Carboxylate + Ammonia (R00540, EC 3.5.5.1). Catalysed by nitrilase: Enr17x_49720.

Other genes on the map:
  narT (Enr17x_30900): putative nitrate transporter NarT [K02575]
